Pentose phosphate pathway in Roseomonas aerilata DSM 19363
Subsystem of EMBL GEMs Roseomonas aerilata DSM 19363, a genome-scale metabolic model of Roseomonas aerilata DSM 19363. It holds 8 reactions and 7 genes.
The model file names no subsystems; reactions are grouped by the subsystem or pathway that their identifiers have in BiGG, VMH, KEGG or MetaCyc, so a group may be only a fragment of its pathway.

reaction | equation | compartment | EC | gene rule | PMID
EDA: 2-dehydro-3-deoxy-phosphogluconate aldolase | 2-Dehydro-3-deoxy-D-gluconate 6-phosphate -> Glyceraldehyde 3-phosphate + Pyruvate | cytosol | 4.1.2.55 | WP_043831727.1 | -
TALA: Transaldolase | Glyceraldehyde 3-phosphate + Sedoheptulose 7-phosphate <-> D-Erythrose 4-phosphate + D-Fructose 6-phosphate | cytosol | 2.2.1.2 | WP_043832222.1 | -
FBA3: Sedoheptulose 1,7-bisphosphate D-glyceraldehyde-3-phosphate-lyase | Sedoheptulose 1,7-bisphosphate <-> Dihydroxyacetone phosphate + D-Erythrose 4-phosphate | cytosol | 4.1.2.13 | WP_043830983.1 | -
TKT2: Transketolase | D-Erythrose 4-phosphate + D-Xylulose 5-phosphate <-> D-Fructose 6-phosphate + Glyceraldehyde 3-phosphate | cytosol | 2.2.1.1 | WP_043829925.1 | -
TKT1: Transketolase | Alpha-D-Ribose 5-phosphate + D-Xylulose 5-phosphate <-> Glyceraldehyde 3-phosphate + Sedoheptulose 7-phosphate | cytosol | 2.2.1.1 | WP_043829925.1 | -
G6PI: Glucose 6 phosphate isomerase | D-Glucose 6-phosphate <-> Beta D glucose 6 phosphate | cytosol | 5.3.1.9 | WP_084697927.1 | -
RPI: Ribose-5-phosphate isomerase | Alpha-D-Ribose 5-phosphate <-> D-Ribulose 5-phosphate | cytosol | 5.3.1.6 | WP_043831101.1 | -
RPE: Ribulose 5-phosphate 3-epimerase | D-Ribulose 5-phosphate <-> D-Xylulose 5-phosphate | cytosol | 5.1.3.1 | WP_043835210.1 | -